One subsystem of Gut microbiome atlas model msp_0018, a genome-scale metabolic model of Eisenbergiella massiliensis (metagenomic species pangenome msp_0018): 4 reactions.
The model file names no subsystems; reactions are grouped by the subsystem or pathway that their identifiers have in BiGG, VMH, KEGG or MetaCyc, so a group may be only a fragment of its pathway.

1. 1-Alkyl-2-acetyl-sn-glycero-3-phosphocholine acetohydrolase, EC 3.1.1.47
   H2O + 2-Acetyl-1-alkyl-sn-glycero-3-phosphocholine → Acetate + H+ + 1-Alkyl-sn-glycero-3-phosphocholine  (cytosol)

2. rxn06663, EC 1.1.1.101
   NADPH + H+ + O-Alkylglycerone phosphate → NADP + 1-Alkyl-sn-glycero-3-phosphate  (cytosol)

3. Acetyl-CoA:1-alkyl-sn-glycero-3-phosphate 2-O-acetyltransferase, EC 2.3.1.51
   Acyl-CoA + 1-Alkyl-sn-glycero-3-phosphate → CoA + 2-Acyl-1-alkyl-sn-glycero-3-phosphate  (cytosol)

4. Lysoplasmalogen ethanolamine phosphohydrolase, EC 3.1.4.-
   H2O + H+ + 1-Alkenylglycerophosphoethanolamine → Phosphoethanolamine + 1-(1-Alkenyl)-sn-glycerol  (cytosol)

Subsystem: Ether lipid metabolism